Vesicle trafficking > endocytic trafficking > ubiquitylated cargo adaptation > cargo deubiquitination > deubiquitinase (AMSH)
Physcomitrium patens, MapMan bin assignment (PLAZA 5.0)

Identifier: 22.4.3.2.1
Parent bin: Vesicle trafficking > endocytic trafficking > ubiquitylated cargo adaptation > cargo deubiquitination

Genes assigned to this bin (4):
LOC112282033 LOC112284108 LOC112290655 Pp3c17_10020
